AGORA2 Lactobacillus animalis NP51: Cholesterol metabolism
Organism: Lactobacillus animalis NP51
4 reactions and 3 genes.
Reactions are grouped by the subsystem they have in other AGORA2 strains.

1. Dimethylallyltranstransferase (DMATT), EC 2.5.1.1
   Dimethylallyl diphosphate + Isopentenyl diphosphate -> Geranyl diphosphate + Diphosphate  (cytoplasm)
   Genes: unknown gene and C0L91_RS02030 and unknown genes

2. Geranyltranstransferase (GRTT), EC 2.5.1.10
   Geranyl diphosphate + Isopentenyl diphosphate -> Farnesyl diphosphate + Diphosphate  (cytoplasm)
   Genes: unknown genes and C0L91_RS02030 and unknown gene

3. Farnesyltranstransferase (FRTT), EC 2.5.1.29
   Farnesyl diphosphate + Isopentenyl diphosphate -> 2-trans,6-trans,10-trans-geranylgeranyl diphosphate(3-) + Diphosphate  (cytoplasm)
   Genes: C0L91_RS06535

4. Farnesyltranstransferase (Trans, Trans, Cis-Geranylgeranyl Diphosphate-Generating) (FT), EC 2.5.1.-
   Farnesyl diphosphate + Isopentenyl diphosphate -> Diphosphate + trans,trans,cis-Geranylgeranyl diphosphate  (cytoplasm)
   Genes: C0L91_RS03255

Genes: C0L91_RS02030, C0L91_RS06535, C0L91_RS03255